Lipid metabolism > fatty acid biosynthesis > endoplasmic reticulum-localized fatty acid elongase (FAE) system > fatty acid elongation complex > enoyl-CoA reductase (ECR)
Lonicera japonica, MapMan bin assignment (PLAZA 5.0)

Identifier: 5.1.6.1.3
Parent bin: Lipid metabolism > fatty acid biosynthesis > endoplasmic reticulum-localized fatty acid elongase (FAE) system > fatty acid elongation complex

Genes assigned to this bin (2):
- Lj1A937T93
- Lj8A85T48
